Organism: Cucumis sativus L.
Source: MapMan bin assignment (PLAZA 5.0)

Genes assigned to this bin (1):
- CsaV3_6G049830

MapMan bin: RNA processing > pre-mRNA splicing > spliceosome-associated non-snRNP MOS4-associated complex (MAC) > associated components > component SYF1/MAC9
Identifier: 16.2.5.2.5
Parent bin: RNA processing > pre-mRNA splicing > spliceosome-associated non-snRNP MOS4-associated complex (MAC) > associated components
